Organism: Enterocloster bolteae ATCC BAA-613, genome GCF_002234575.2 (Clostridia); 8 of 12 orthologous groups of one pathway present.

- AtpA, FoF1-type ATP synthase, alpha subunit (COG0056; EC 7.1.2.2): CGC65_RS14840 (WP_002567627.1, 507 aa)
- AtpD, FoF1-type ATP synthase, beta subunit (COG0055; EC 7.1.2.2): CGC65_RS14850 (WP_002567629.1, 466 aa)
- AtpG, FoF1-type ATP synthase, gamma subunit (COG0224; EC 7.1.2.2): CGC65_RS14845 (WP_002567628.1, 297 aa)
- AtpH, FoF1-type ATP synthase, delta subunit (COG0712; EC 7.1.2.2): CGC65_RS14835 (WP_002567626.1, 171 aa)
- AtpC, FoF1-type ATP synthase, epsilon subunit (COG0355; EC 7.1.2.2): CGC65_RS14855 (WP_002567630.1, 138 aa)
- AtpB, FoF1-type ATP synthase, membrane subunit a (COG0356; EC 7.1.2.2): CGC65_RS14820 (WP_002567623.1, 229 aa)
- AtpF, FoF1-type ATP synthase, membrane subunit b or b' (COG0711; EC 7.1.2.2): CGC65_RS14830 (WP_002567625.1, 163 aa)
- AtpE, FoF1-type ATP synthase, membrane subunit c/Archaeal/vacuolar-type H+-ATPase, subunit K (COG0636; EC 7.1.2.2): CGC65_RS14825 (WP_002567624.1, 74 aa)
Not found in this genome: AtpI (COG3312), AtpZ (COG5336), Atp1 (COG5756), AtpR (COG5757)

Pathway or system: FoF1-type ATP synthase.
